A KEGG organism pathway
Organism: Dactylosporangium aurantiacum (Prokaryotes > Bacteria > Actinomycetota > Dactylosporangium)
The steps and any description are KEGG's general ones. This genome's genes are matched to them by orthology.

## Interactions and regulation (reference wiring, genes placed by orthology)
* Key: -> activation, -| inhibition, => induced expression, =| repressed expression, --- binding, -+- dissociation, ..> indirect effect, -/- lost interaction, ... state change.
* Sulfate/Thiosulfate is linked to the complex of Daura_38080 [cysA] + Daura_38075 [cysW] + cysT (relation type not given)
* Orthophosphate is linked to the complex of pstB/Daura_38030 [pstB] + pstA + pstC + pstS/Daura_38015 [pstS] (relation type not given)
* Alkanesulfonate is linked to the complex of Daura_15455 [ssuB] + Daura_15450 [ssuC] (relation type not given)
* Lipo-oligosaccharide is linked to the complex of Daura_23770 [nodI]/Daura_24695 [nodI]/Daura_44450 [nodI] + Daura_23760 [nodJ] group (Daura_23760 [nodJ], Daura_24685 [nodJ], Daura_44440 [nodJ], Daura_44445 [nodJ]) (relation type not given)
* Hemine is linked to the complex of Daura_30140 [hrtA] + Daura_30135 [hrtB] (relation type not given)
* Oleandomycin is linked to the complex of Daura_44000 [oleC4] + Daura_44005 [oleC5] (relation type not given)
* Spermidine/Putrescine is linked to the complex of Daura_46905 [potA] + Daura_46900 [potB] + Daura_46895 [potC] + Daura_46910 [potD] (relation type not given)
* Molybdate is linked to the complex of Daura_28065 [modC] + Daura_28060 [modB] + modA (relation type not given)
* L-Glutamate is linked to the complex of Daura_08360 [gluA] + Daura_08345 [gluD] + Daura_08350 [gluC] + Daura_08355 [gluB] (relation type not given)
* Ciprofloxacin/Norfloxacin/Moxifloxacin is linked to the complex of Daura_21700 [fluoroquinolone transport system ATP-binding protein] + Daura_21705 [fluoroquinolone transport system permease protein] (relation type not given)
* Maltose/Maltodextrin is linked to ugpC group (ugpC, Daura_20430 [msmX], Daura_20435 [msmX], Daura_49060 [msmX]) (relation type not given)
* Betaine/Choline/L-Proline is linked to the complex of Daura_02805 [opuA] + Daura_02810 [opuBD]/Daura_02815 [opuBD] (relation type not given)
* Galactose oligosaccharide/Cyclomaltodextrin/Maltodextrin is linked to the complex of ugpC group + Daura_14035 [ganQ] (relation type not given)
* L-Valine/L-Leucine/L-Isoleucine is linked to the complex of Daura_05485 [livF] group (Daura_05485 [livF], Daura_10255 [livF], Daura_27665 [livF], Daura_34965 [livF], Daura_40950 [livF], Daura_40970 [livF], Daura_41295 [livF]) + Daura_05490 [livG] group (Daura_05490 [livG], Daura_10250 [livG], Daura_27670 [livG], Daura_40955 [livG], Daura_40975 [livG], Daura_41300 [livG]) + Daura_05505 [livM] group (Daura_05505 [livM], Daura_31265 [livM], Daura_40935 [livM], Daura_40960 [livM], Daura_41305 [livM]) + Daura_05500 [livH] group (Daura_05500 [livH], Daura_31260 [livH], Daura_40940 [livH], Daura_40965 [livH], Daura_41310 [livH]) + Daura_10235 [livK] group (Daura_10235 [livK], Daura_40945 [livK], Daura_40980 [livK], Daura_41290 [livK], Daura_50660 [livK]) (relation type not given)
* Melibiose/Raffinose/Isomaltotriose is linked to the complex of ugpC group + Daura_15800 [msmG]/Daura_19145 [msmG]/Daura_34470 [msmG] + Daura_15795 [msmF]/Daura_19140 [msmF]/Daura_34475 [msmF] + Daura_15790 [msmE]/Daura_34480 [msmE] (relation type not given)
* Mannitol/D-Sorbitol is linked to ugpC group (relation type not given)
* Urea is linked to the complex of Daura_37410 [urtE] + urtD + urtC + urtB + urtA (relation type not given)
* Sucrose/Maltose/alpha,alpha-Trehalose is linked to the complex of Daura_45445 [aglE] + ugpC group + Daura_20875 [aglG]/Daura_45435 [aglG] + Daura_45440 [aglF] (relation type not given)
* Aldotetraouronic acid is linked to the complex of Daura_22905 [lplC]/Daura_27860 [lplC]/Daura_34620 [lplC] + Daura_22900 [lplB]/Daura_27865 [lplB]/Daura_34625 [lplB] + Daura_34615 [lplA] (relation type not given)
* Oligopeptide is linked to the complex of Daura_46795 [oppF] + Daura_46800 [oppD] (relation type not given)
* N-Acetyl-D-glucosamine is linked to the complex of Daura_05810 [ngcG]/Daura_10030 [ngcG]/Daura_12670 [ngcG] + Daura_05815 [ngcF]/Daura_10025 [ngcF]/Daura_12665 [ngcF] + ngcE (relation type not given)
* Glutathione is linked to the complex of Daura_25630 [gsiA] + Daura_46805 [gsiD] + Daura_25635 [gsiC]/Daura_46810 [gsiC] + Daura_25640 [gsiB]/Daura_46815 [gsiB] (relation type not given)
* Cellobiose is linked to the complex of ugpC group + Daura_08935 [cebG]/Daura_21295 [cebG] + Daura_08930 [cebF]/Daura_21275 [cebF] + Daura_21270 [cebE] (relation type not given)
* Chitobiose is linked to the complex of Daura_35995 [chiG] + Daura_36000 [chiF] + Daura_36005 [chiE] (relation type not given)
* alpha-1,5-L-Arabinobiose/alpha-1,5-L-Arabinotriose/alpha-1,5-L-Arabinotetraose is linked to the complex of ugpC group + Daura_22825 [araP] (relation type not given)
* Chitobiose is linked to ugpC group (relation type not given)
* Coelichelin/Fe-enterobactin is linked to the complex of Daura_35080 [desE]/Daura_34395 [fagD] + Daura_34430 [fepD]/Daura_35075 [fepD] + Daura_34420 [fepC]/Daura_35065 [fepC] + Daura_34425 [fepG]/Daura_35070 [fepG] (relation type not given)
* D-Glucose/D-Mannose is linked to the complex of ugpC group + Daura_39265 [gtsC] + Daura_39270 [gtsB] + Daura_08715 [gtsA]/Daura_39275 [gtsA] (relation type not given)
* Adenosine/Inosine/Uridine is linked to the complex of Daura_04370 [bmpA] + Daura_04385 [nupC] + Daura_04375 [nupA] + Daura_04380 [nupB] (relation type not given)
* Zinc cation is linked to the complex of Daura_44670 [znuC] + Daura_44675 [znuB] + Daura_36040 [znuA] (relation type not given)
* Zinc cation/Manganese/Fe2+ is linked to Daura_23940 [troB] (relation type not given)
* D-Xylose is linked to the complex of Daura_26200 [xylG] + Daura_26195 [xylH] + Daura_11615 [xylF]/Daura_26205 [xylF] (relation type not given)
* AI-2/D-Ribose/D-Xylose is linked to the complex of Daura_15625 [rbsA]/Daura_31890 [rbsA]/Daura_44425 [rbsA] + Daura_15630 [rbsC] group (Daura_15630 [rbsC], Daura_15635 [rbsC], Daura_31895 [rbsC], Daura_44420 [rbsC]) + Daura_15615 [rbsB] group (Daura_15615 [rbsB], Daura_15640 [rbsB], Daura_25860 [rbsB], Daura_30735 [rbsB], Daura_31885 [rbsB], Daura_44415 [rbsB]) (relation type not given)
* D-Galactofuranose is linked to the complex of Daura_30740 [ytfQ] group (Daura_30740 [ytfQ], Daura_31935 [ytfQ], Daura_34240 [ytfQ], Daura_43865 [ytfQ]) + Daura_31930 [ytfR]/Daura_34235 [ytfR]/Daura_43870 [ytfR] + yjfF group (yjfF, Daura_31920 [ytfT], Daura_31925 [ytfT], Daura_34230 [ytfT], Daura_43875 [ytfT], Daura_43880 [ytfT]) (relation type not given)
* Cobalt ion is linked to the complex of cbiQ + Daura_10270 [cbiM] + Daura_10285 [cbiO] + Daura_10275 [cbiN] (relation type not given)
* Nickel is linked to the complex of cbiQ + Daura_10270 [cbiM] + Daura_10285 [cbiO] (relation type not given)
* D-Rhamnose is linked to the complex of Daura_42000 [rhaT] + Daura_41990 [rhaQ] + Daura_41995 [rhaP] + rhaS (relation type not given)
* Biotin is linked to Daura_44705 [ecfT] (relation type not given)
* sn-Glycerol 3-phosphate is linked to the complex of Daura_27730 [ugpE] + Daura_27735 [ugpA] + Daura_27725 [ugpB] (relation type not given)

## Genes
* Daura_38065: sulfate ABC transporter substrate-binding protein [K23163]
* cysT (Daura_38070): sulfate ABC transporter permease subunit CysT [K02046]
* Daura_38075: sulfate ABC transporter permease [K02047]
* Daura_38080: TOBE-like domain-containing protein [K02045; EC 7.3.2.3]
* Daura_15450: ABC transporter permease [K15554]
* Daura_15455: ABC transporter ATP-binding protein [K15555; EC 7.6.2.14]
* modA (Daura_28055): molybdate ABC transporter substrate-binding protein [K02020]
* Daura_28060: ABC transporter permease [K02018]
* Daura_28065: ABC transporter ATP-binding protein [K02017; EC 7.3.2.5]
* Daura_46910: spermidine/putrescine ABC transporter substrate-binding protein [K11069]
* Daura_46895: ABC transporter permease [K11070]
* Daura_46900: ABC transporter permease [K11071]
* Daura_46905: ABC transporter ATP-binding protein [K11072; EC 7.6.2.11]
* Daura_02810: ABC transporter permease [K05846]
* Daura_02815: ABC transporter permease [K05846]
* Daura_02805: ABC transporter ATP-binding protein [K05847; EC 7.6.2.9]
* ugpC (Daura_01620): sn-glycerol-3-phosphate ABC transporter ATP-binding protein UgpC [K10112; EC 7.5.2.-]
* Daura_20430: ATP-binding cassette domain-containing protein [K10112; EC 7.5.2.-]
* Daura_20435: ABC transporter ATP-binding protein [K10112; EC 7.5.2.-]
* Daura_49060: ABC transporter ATP-binding protein [K10112; EC 7.5.2.-]
* Daura_14035: sugar ABC transporter permease [K15772]
* Daura_15790: carbohydrate ABC transporter substrate-binding protein [K10117]
* Daura_34480: extracellular solute-binding protein [K10117]
* Daura_15795: sugar ABC transporter permease [K10118]
* Daura_19140: sugar ABC transporter permease [K10118]
* Daura_34475: sugar ABC transporter permease [K10118]
* Daura_15800: carbohydrate ABC transporter permease [K10119]
* Daura_19145: carbohydrate ABC transporter permease [K10119]
* Daura_34470: carbohydrate ABC transporter permease [K10119]
* Daura_45445: carbohydrate ABC transporter substrate-binding protein [K10232]
* Daura_45440: sugar ABC transporter permease [K10233]
* Daura_20875: carbohydrate ABC transporter permease [K10234]
* Daura_45435: carbohydrate ABC transporter permease [K10234]
* Daura_34615: extracellular solute-binding protein [K17318]
* Daura_22900: sugar ABC transporter permease [K17319]
* Daura_27865: sugar ABC transporter permease [K17319]
* Daura_34625: sugar ABC transporter permease [K17319]
* Daura_22905: carbohydrate ABC transporter permease [K17320]
* Daura_27860: carbohydrate ABC transporter permease [K17320]
* Daura_34620: carbohydrate ABC transporter permease [K17320]
* ngcE (Daura_05820): N-acetylglucosamine/diacetylchitobiose ABC transporter substrate-binding protein [K10200]
* ngcE (Daura_10020): N-acetylglucosamine/diacetylchitobiose ABC transporter substrate-binding protein [K10200]
* ngcE (Daura_12660): N-acetylglucosamine/diacetylchitobiose ABC transporter substrate-binding protein [K10200]
* Daura_05815: sugar ABC transporter permease [K10201]
* Daura_10025: sugar ABC transporter permease [K10201]
* Daura_12665: sugar ABC transporter permease [K10201]
* Daura_05810: carbohydrate ABC transporter permease [K10202]
* Daura_10030: carbohydrate ABC transporter permease [K10202]
* Daura_12670: carbohydrate ABC transporter permease [K10202]
* Daura_21270: extracellular solute-binding protein [K10240]
* Daura_08930: sugar ABC transporter permease [K10241]
* Daura_21275: sugar ABC transporter permease [K10241]
* Daura_08935: carbohydrate ABC transporter permease [K10242]
* Daura_21295: carbohydrate ABC transporter permease [K10242]
* Daura_36005: extracellular solute-binding protein [K17244]
* Daura_36000: sugar ABC transporter permease [K17245]
* Daura_35995: carbohydrate ABC transporter permease [K17246]
* Daura_22825: sugar ABC transporter permease [K17235]
* Daura_13690: sugar-binding protein [K10546]
* Daura_15255: sugar-binding protein [K10546]
* Daura_13685: sugar ABC transporter permease [K10547]
* Daura_15265: sugar ABC transporter permease [K10547]
* Daura_13680: sugar ABC transporter ATP-binding protein [K10548; EC 7.5.2.-]
* Daura_15260: ATP-binding cassette domain-containing protein [K10548; EC 7.5.2.-]
* Daura_04370: BMP family ABC transporter substrate-binding protein [K07335]
* Daura_04380: ABC transporter permease [K23535]
* Daura_04385: ABC transporter permease [K23536]
* Daura_04375: ABC transporter ATP-binding protein [K23537]
* Daura_08715: carbohydrate ABC transporter substrate-binding protein [K17315]
* Daura_39275: carbohydrate ABC transporter substrate-binding protein [K17315]
* Daura_39270: sugar ABC transporter permease [K17316]
* Daura_39265: carbohydrate ABC transporter permease [K17317]
* Daura_15615: ABC transporter substrate-binding protein [K10439]
* Daura_15640: ABC transporter substrate-binding protein [K10439]
* Daura_25860: sugar ABC transporter substrate-binding protein [K10439]
* Daura_30735: sugar ABC transporter substrate-binding protein [K10439]
* Daura_31885: sugar ABC transporter substrate-binding protein [K10439]
* Daura_44415: substrate-binding domain-containing protein [K10439]
* Daura_15630: ABC transporter permease [K10440]
* Daura_15635: ABC transporter permease [K10440]
* Daura_31895: ABC transporter permease [K10440]
* Daura_44420: ABC transporter permease [K10440]
* Daura_15625: sugar ABC transporter ATP-binding protein [K10441; EC 7.5.2.7]
* Daura_31890: sugar ABC transporter ATP-binding protein [K10441; EC 7.5.2.7]
* Daura_44425: sugar ABC transporter ATP-binding protein [K10441; EC 7.5.2.7]
* Daura_30740: ABC transporter substrate-binding protein [K23508]
* Daura_31935: ABC transporter substrate-binding protein [K23508]
* Daura_34240: ABC transporter substrate-binding protein [K23508]
* Daura_43865: ABC transporter substrate-binding protein [K23508]
* Daura_31920: ABC transporter permease [K23509]
* Daura_31925: ABC transporter permease [K23509]
* yjfF (Daura_34225): sugar ABC transporter permease YjfF [K23509]
* Daura_34230: ABC transporter permease [K23509]
* Daura_43875: ABC transporter permease [K23509]
* Daura_43880: ABC transporter permease [K23509]
* Daura_31930: sugar ABC transporter ATP-binding protein [K10820; EC 7.5.2.9]
* Daura_34235: sugar ABC transporter ATP-binding protein [K10820; EC 7.5.2.9]
* Daura_43870: sugar ABC transporter ATP-binding protein [K10820; EC 7.5.2.9]
* Daura_11615: substrate-binding domain-containing protein [K10543]
* Daura_26205: substrate-binding domain-containing protein [K10543]
* Daura_26195: ABC transporter permease [K10544]
* Daura_26200: sugar ABC transporter ATP-binding protein [K10545; EC 7.5.2.10]
* rhaS (Daura_41985): rhamnose ABC transporter substrate-binding protein [K10559]
* Daura_41995: ABC transporter permease [K10560]
* Daura_41990: ABC transporter permease [K10561]
* Daura_42000: sugar ABC transporter ATP-binding protein [K10562; EC 7.5.2.-]
* Daura_27725: ABC transporter substrate-binding protein [K05813]
* Daura_27735: sugar ABC transporter permease [K05814]
* Daura_27730: carbohydrate ABC transporter permease [K05815]
* pstS (Daura_30520): phosphate ABC transporter substrate-binding protein PstS [K02040]
* Daura_38015: substrate-binding domain-containing protein [K02040]
* pstC (Daura_30515): phosphate ABC transporter permease subunit PstC [K02037]
* pstC (Daura_38025): phosphate ABC transporter permease subunit PstC [K02037]
* pstA (Daura_30510): phosphate ABC transporter permease PstA [K02038]
* pstA (Daura_38020): phosphate ABC transporter permease PstA [K02038]
* pstB (Daura_30505): phosphate ABC transporter ATP-binding protein [K02036; EC 7.3.2.1]
* Daura_38030: phosphate ABC transporter ATP-binding protein [K02036; EC 7.3.2.1]
* Daura_08355: glutamate ABC transporter substrate-binding protein [K10005]
* Daura_08350: amino acid ABC transporter permease [K10006]
* Daura_08345: amino acid ABC transporter permease [K10007]
* Daura_08360: amino acid ABC transporter ATP-binding protein [K10008; EC 7.4.2.1]
* Daura_10235: ABC transporter substrate-binding protein [K01999]
* Daura_40945: ABC transporter substrate-binding protein [K01999]
* Daura_40980: substrate-binding domain-containing protein [K01999]
* Daura_41290: ABC transporter substrate-binding protein [K01999]
* Daura_50660: ABC transporter substrate-binding protein [K01999]
* Daura_05500: branched-chain amino acid ABC transporter permease [K01997]
* Daura_31260: branched-chain amino acid ABC transporter permease [K01997]
* Daura_40940: branched-chain amino acid ABC transporter permease [K01997]
* Daura_40965: branched-chain amino acid ABC transporter permease [K01997]
* Daura_41310: branched-chain amino acid ABC transporter permease [K01997]
* Daura_05505: branched-chain amino acid ABC transporter permease [K01998]
* Daura_31265: branched-chain amino acid ABC transporter permease [K01998]
* Daura_40935: branched-chain amino acid ABC transporter permease [K01998]
* Daura_40960: branched-chain amino acid ABC transporter permease [K01998]
* Daura_41305: branched-chain amino acid ABC transporter permease [K01998]
* Daura_05490: ABC transporter ATP-binding protein [K01995]
* Daura_10250: ABC transporter ATP-binding protein [K01995]
* Daura_27670: ATP-binding cassette domain-containing protein [K01995]
* Daura_40955: ABC transporter ATP-binding protein [K01995]
* Daura_40975: ABC transporter ATP-binding protein [K01995]
* Daura_41300: ABC transporter ATP-binding protein [K01995]
* Daura_05485: ABC transporter ATP-binding protein [K01996]
* Daura_10255: ATP-binding cassette domain-containing protein [K01996]
* Daura_27665: ATP-binding cassette domain-containing protein [K01996]
* Daura_34965: ABC transporter ATP-binding protein [K01996]
* Daura_40950: ABC transporter ATP-binding protein [K01996]
* Daura_40970: ABC transporter ATP-binding protein [K01996]
* Daura_41295: ABC transporter ATP-binding protein [K01996]
* urtA (Daura_37390): urea ABC transporter substrate-binding protein [K11959]
* urtB (Daura_37395): urea ABC transporter permease subunit UrtB [K11960]
* urtC (Daura_37400): urea ABC transporter permease subunit UrtC [K11961]
* urtD (Daura_37405): urea ABC transporter ATP-binding protein UrtD [K11962]
* Daura_37410: ATP-binding cassette domain-containing protein [K11963]
* Daura_46800: ABC transporter ATP-binding protein [K15583]
* Daura_46795: ATP-binding cassette domain-containing protein [K10823]
* Daura_25640: ABC transporter family substrate-binding protein [K13889]
* Daura_46815: ABC transporter family substrate-binding protein [K13889]
* Daura_25635: ABC transporter permease [K13890]
* Daura_46810: ABC transporter permease [K13890]
* Daura_46805: ABC transporter permease [K13891]
* Daura_25630: dipeptide ABC transporter ATP-binding protein [K13892]
* Daura_35080: ABC transporter substrate-binding protein [K25287]
* Daura_34395: ABC transporter substrate-binding protein [K25286]
* Daura_34430: iron chelate uptake ABC transporter family permease subunit [K23186]
* Daura_35075: iron ABC transporter permease [K23186]
* Daura_34425: iron chelate uptake ABC transporter family permease subunit [K23187]
* Daura_35070: iron chelate uptake ABC transporter family permease subunit [K23187]
* Daura_34420: ABC transporter ATP-binding protein [K23188; EC 7.2.2.17, 7.2.2.-]
* Daura_35065: ABC transporter ATP-binding protein [K23188; EC 7.2.2.17, 7.2.2.-]
* Daura_36040: zinc ABC transporter substrate-binding protein [K09815]
* Daura_44675: metal ABC transporter permease [K09816]
* Daura_44670: metal ABC transporter ATP-binding protein [K09817; EC 7.2.2.20]
* Daura_23940: ABC transporter ATP-binding protein [K11710; EC 7.2.2.5]
* Daura_10275: PDGLE domain-containing protein [K02009]
* Daura_10270: energy-coupling factor ABC transporter permease [K02007]
* cbiQ (Daura_10280): cobalt ECF transporter T component CbiQ [K02008]
* Daura_10285: energy-coupling factor ABC transporter ATP-binding protein [K02006]
* Daura_44705: energy-coupling factor transporter transmembrane protein EcfT [K16785]
* Daura_23760: ABC transporter permease [K09694]
* Daura_24685: ABC transporter permease [K09694]
* Daura_44440: ABC transporter permease [K09694]
* Daura_44445: ABC transporter permease [K09694]
* Daura_23770: ABC transporter ATP-binding protein [K09695]
* Daura_24695: ABC transporter ATP-binding protein [K09695]
* Daura_44450: ABC transporter ATP-binding protein [K09695]
* Daura_30135: ABC transporter permease [K09813]
* Daura_30140: ABC transporter ATP-binding protein [K09814; EC 7.6.2.-]
* Daura_44005: ABC transporter permease [K18233]
* Daura_44000: daunorubicin resistance protein DrrA family ABC transporter ATP-binding protein [K18232]
* Daura_21705: hypothetical protein [K16905]
* Daura_21700: ABC transporter ATP-binding protein [K16907; EC 7.6.2.-]
* ftsX (Daura_46655): permease-like cell division protein FtsX [K09811]
* ftsE (Daura_46660): cell division ATP-binding protein FtsE [K09812]
* Daura_18625: ABC transporter ATP-binding protein [K18893]
* Daura_14970: ABC transporter ATP-binding protein [K18887]
* Daura_14975: ABC transporter ATP-binding protein [K18888]
* cydC (Daura_09005): thiol reductant ABC exporter subunit CydC [K16012]
* cydD (Daura_18080): thiol reductant ABC exporter subunit CydD [K16013]
* cydC (Daura_18090): thiol reductant ABC exporter subunit CydC [K16014]
* cydD (Daura_34560): thiol reductant ABC exporter subunit CydD [K16014]
* Daura_14350: ABC-F family ATP-binding cassette domain-containing protein [K18230]

The pathway described above: ABC transporters - Dactylosporangium aurantiacum
KEGG pathway daur02010
Class: Environmental Information Processing > Membrane transport

The ATP-binding cassette (ABC) transporters form one of the largest known protein families, and are widespread in bacteria, archaea, and eukaryotes. They couple ATP hydrolysis to active transport of a wide variety of substrates such as ions, sugars, lipids, sterols, peptides, proteins, and drugs. The structure of a prokaryotic ABC transporter usually consists of three components; typically two integral membrane proteins each having six transmembrane segments, two peripheral proteins that bind and hydrolyze ATP, and a periplasmic (or lipoprotein) substrate-binding protein. Many of the genes for the three components form operons as in fact observed in many bacterial and archaeal genomes. On the other hand, in a typical eukaryotic ABC transporter, the membrane spanning protein and the ATP-binding protein are fused, forming a multi-domain protein with the membrane-spanning domain (MSD) and the nucleotide-binding domain (NBD).
